Organism: Rickettsia sibirica 246. Proteins placed by automatic annotation (unreviewed entries).

Sub-pathway: 7,8-dihydrofolate from 2-amino-4-hydroxy-6-hydroxymethyl-7,8-dihydropteridine diphosphate and 4-aminobenzoate
Step 2 of 2: tetrahydrofolate synthase (EC 6.3.2.17). Genes: rsib_orf15 (Q7PC28)
  (6S)-5,6,7,8-tetrahydrofolyl-(gamma-L-Glu)(n) + L-glutamate + ATP = (6S)-5,6,7,8-tetrahydrofolyl-(gamma-L-Glu)(n+1) + ADP + phosphate + H(+) [RHEA:10580]

Not placed at a step:
Other members. Genes: rsib_orf680 (Q7PAE3), rsib_orf677 (Q7PAE6)

Pathway: tetrahydrofolate biosynthesis (cofactor biosynthesis) in Rickettsia sibirica 246.
